3-deoxy-D-manno-octulosonate biosynthesis in Arcticibacterium luteifluviistationis

Class: Carbohydrate biosynthesis. Proteins placed by automatic annotation (unreviewed entries).

Sub-pathway: 3-deoxy-D-manno-octulosonate from D-ribulose 5-phosphate
Step 2 of 3: 3-deoxy-8-phosphooctulonate synthase (EC 2.5.1.55). Genes: kdsA (DJ013_15270, A0A2Z4GEN4)
  D-arabinose 5-phosphate + phosphoenolpyruvate + H2O = 3-deoxy-alpha-D-manno-2-octulosonate-8-phosphate + phosphate [RHEA:14053]
